7-cyano-7-deazaguanine biosynthesis in Micromonospora jinlongensis

Class: Purine metabolism. Proteins placed by automatic annotation (unreviewed entries).

Member: 6-carboxytetrahydropterin synthase (EC 4.1.2.50). Genes: HNR22_001178 (A0A7Y9WXM4)
  7,8-dihydroneopterin 3'-triphosphate + H2O = 6-carboxy-5,6,7,8-tetrahydropterin + triphosphate + acetaldehyde + 2 H(+) [RHEA:27966]
